Methane metabolism in Corynebacterium neomassiliense
Subsystem of 2079482.3 (emmamglass/ProbioticsAndWomensHealth), a genome-scale metabolic model of Corynebacterium neomassiliense. It holds 7 reactions and 7 genes.
The model file names no subsystems; reactions are grouped by the subsystem or pathway that their identifiers have in BiGG, VMH, KEGG or MetaCyc, so a group may be only a fragment of its pathway.
Gene identifiers with a prefix, such as mfv:Mfer_1060, appear to be sequence matches in KEGG and can belong to other species.

1. (2R)-O-phospho-3-sulfolactate sulfo-lyase (rxn07307_c), EC 4.4.1.19
   (2R)-Phosphosulfolactate <-> Phosphoenolpyruvate + Sulfite  (cytosol)
   Genes: mfv:Mfer_1060

2. (2S)-Lactyl-2-Diphospho-5'-Guanosine:7,8-Didemethyl-8-Hydroxy-5-Deazariboflavin Lactylphosphotransferase (rxn16235_c), EC 2.7.8.28
   7,8-didemethyl-8-hydroxy-5-deazariboflavin + lactyl-(2)-diphospho-(5')-guanosine -> 10-[(2S,3S,4R)-5-{[(1S)-1-carboxylatoethyl phosphonato]oxy}-2,3,4-trihydroxypentyl]-8-hydroxy- 2,4-dioxo-2H,3H,4H,10H-pyrimido[4,5-b]quinolin-3-ide + H+ + GMP  (cytosol)
   Genes: cwo:Cwoe_4149

3. 5,10-methylenetetrahydromethanopterin:glycine hydroxymethyltransferase (rxn15964_c), EC 2.1.2.-, 2.1.2.1
   H4MPT + L-Serine <-> H2O + Glycine + 5,10-Methylenetetrahydromethanopterin  (cytosol)
   Genes: cva:CVAR_1937

4. 5,10-Methylenetetrahydromethanopterin:coenzyme-F420 oxidoreductase (rxn03085_c), EC 1.5.98.2, 1.5.99.11
   Reduced coenzyme F420 + 5,10-Methylenetetrahydromethanopterin <-> Coenzyme F420 + 5-Methyl-H4MPT + H+  (cytosol)
   Genes: msa:Mycsm_04592

5. Fructose-Bisphosphate Aldolase, Putative (rxn31335_c), EC 4.1.2.13
   Glycerone-phosphate + Glyceraldehyde3-phosphate <-> D-fructose-1,6-bisphosphate  (cytosol)
   Genes: cva:CVAR_0399

6. Phosphofructokinase (rxn34257_c), EC 2.7.1.11
   ATP + D-fructose-6-phosphate <-> D-fructose-1,6-bisphosphate + ADP + H+  (cytosol)
   Genes: cva:CVAR_1795

7. Fructose-1,6-Bisphosphatase, Putative / D-Fructose-1,6-Bisphosphate 1-Phosphohydrolase, Putative / Fbpase, Putative (rxn31218_c), EC 3.1.3.11
   H2O + D-fructose-1,6-bisphosphate <-> Phosphate + D-fructose-6-phosphate  (cytosol)
   Genes: cva:CVAR_1921